Clavulanic acid biosynthesis in Mycobacterium attenuatum
Subsystem of 2341084.3 (emmamglass/ProbioticsAndWomensHealth), a genome-scale metabolic model of Mycobacterium attenuatum. It holds 4 reactions and 2 genes.
The model file names no subsystems; reactions are grouped by the subsystem or pathway that their identifiers have in BiGG, VMH, KEGG or MetaCyc, so a group may be only a fragment of its pathway.
Gene identifiers with a prefix, such as svi:Svir_33410, appear to be sequence matches in KEGG and can belong to other species.

1. Deoxyamidinoproclavaminate,2-Oxoglutarate:Oxygen Oxidoreductase (3-Hydroxylating) (rxn03763_c), EC 1.14.11.21
   Deoxyamidinoproclavaminate + O2 + 2-Oxoglutarate => Amidinoproclavaminate + CO2 + Succinate  (cytosol)
   Genes: svi:Svir_33410

2. Proclavaminate,2-Oxoglutarate:Oxygen Oxidoreductase (Cyclyzing) (rxn03765_c), EC 1.14.11.21
   Proclavaminate + O2 + 2-Oxoglutarate => Dihydroclavaminate + H2O + CO2 + Succinate  (cytosol)
   Genes: svi:Svir_33410

3. Dihydroclavaminate,2-Oxoglutarate:Oxygen Oxidoreductase (Desaturating) (rxn03766_c), EC 1.14.11.21
   Dihydroclavaminate + O2 + 2-Oxoglutarate => Clavaminate + H2O + CO2 + Succinate  (cytosol)
   Genes: svi:Svir_33410

4. clavulanate:NADP+ oxidoreductase (rxn14321_c)
   Clavulanate-9-aldehyde + NADPH + H+ <=> Clavulanate + NADP  (cytosol)
   Genes: sclf:BB341_07840